Pathway: RNA degradation - Furfurilactobacillus cerevisiae
KEGG pathway fcq03018
Organism: Furfurilactobacillus cerevisiae (Prokaryotes > Bacteria > Bacilli > Furfurilactobacillus)
The steps and any description are KEGG's general ones. This genome's genes are matched to them by orthology.
Only part of this genome's gene assignments is listed here.
Class: Genetic Information Processing > Folding, sorting and degradation

## Genes
dnaK (ABUE36_07070): molecular chaperone DnaK [K04043]
groL (ABUE36_11305): chaperonin GroEL [K04077; EC 5.6.1.7]
